Dimethylallyl diphosphate biosynthesis in Pseudogymnoascus destructans 20631-21

Class: Isoprenoid biosynthesis. Proteins placed by automatic annotation (unreviewed entries).

Sub-pathway: dimethylallyl diphosphate from isopentenyl diphosphate
Step 1 of 1: isopentenyl-diphosphate Delta-isomerase (EC 5.3.3.2). Genes: GMDG_03879 (L8GB97)
  isopentenyl diphosphate = dimethylallyl diphosphate [RHEA:23284]
